Organism: Ophiocordyceps camponoti-rufipedis. Proteins placed by automatic annotation (unreviewed entries).

Member: tRNA (guanine(46)-N(7))-methyltransferase (EC 2.1.1.33). Genes: TRM8 (CDD80_7614, A0A2C5YL08)
  guanosine(46) in tRNA + S-adenosyl-L-methionine = N(7)-methylguanosine(46) in tRNA + S-adenosyl-L-homocysteine [RHEA:42708]
Other members. Genes: CDD80_3967 (A0A2C5ZJY9)

Pathway: N(7)-methylguanine-tRNA biosynthesis (trna modification) in Ophiocordyceps camponoti-rufipedis.
